Glyoxylate and dicarboxylate metabolism in Wohlfahrtiimonas larvae kbl006
Subsystem of EMBL GEMs Wohlfahrtiimonas larvae kbl006, a genome-scale metabolic model of Wohlfahrtiimonas larvae kbl006. It holds 3 reactions and 3 genes.
The model file names no subsystems; reactions are grouped by the subsystem or pathway that their identifiers have in BiGG, VMH, KEGG or MetaCyc, so a group may be only a fragment of its pathway.

reaction | equation | compartment | EC | gene rule | PMID
Glycolate oxidase | Glycolate + O2 -> Glyoxylate + Hydrogen peroxide | cytosol | 1.1.3.15 | WP_077925167.1 | -
Glyoxylate oxidase | Glyoxylate + H2O + NAD+ -> 2 H+ + NADH + Oxalate | cytosol | - | WP_077925439.1 | -
Glycine oxidase | Glycine + H2O + O2 -> Glyoxylate + Hydrogen peroxide + Ammonium | cytosol | 1.4.3.19, 1.4.3.3 | WP_077926477.1 | -

Genes: WP_077925439.1, WP_077925167.1, WP_077926477.1